MapMan bin: Secondary metabolism > phenolics > flavonoid biosynthesis > isoflavonoids > 2-hydroxyisoflavanone dehydratase
Species: Solanum lycopersicum
Database: MapMan bin assignment (MapMan store resource 539)
Identifier: 9.2.2.9.2
Parent bin: Secondary metabolism > phenolics > flavonoid biosynthesis > isoflavonoids

Genes assigned to this bin (1):
- Solyc09g075670
